A KEGG organism pathway
Organism: Candidatus Planktophila limnetica (Prokaryotes > Bacteria > Actinomycetota > Planktophila)
The steps and any description are KEGG's general ones. This genome's genes are matched to them by orthology.

Reactions
Ammonia => L-Glutamine. ATP + L-Glutamate + Ammonia <=> ADP + Orthophosphate + L-Glutamine (R00253, EC 6.3.1.2). Catalysed by glutamine synthetase: PHILAsVB114_02690, PHILAsVB114_02910, PHILAsVB114_05420.
L-Glutamate <=> Ammonia. L-Glutamate + NAD+ + H2O <=> 2-Oxoglutarate + Ammonia + NADH + H+ (R00243, EC 1.4.1.3). Catalysed by glutamate dehydrogenase (NAD(P)+): PHILAsVB114_00240.
L-Glutamate <=> Ammonia. L-Glutamate + NADP+ + H2O <=> 2-Oxoglutarate + Ammonia + NADPH + H+ (R00248, EC 1.4.1.13, 1.4.1.3). Catalysed by glutamate dehydrogenase (NAD(P)+): PHILAsVB114_00240; glutamate synthase (NADPH) large chain: PHILAsVB114_03960; glutamate synthase (NADPH) small chain: gltD (PHILAsVB114_03955).
L-Glutamine => L-Glutamate. 2 L-Glutamate + NADP+ <=> L-Glutamine + 2-Oxoglutarate + NADPH + H+ (R00114, EC 1.4.1.13). Catalysed by glutamate synthase (NADPH) large chain: PHILAsVB114_03960; glutamate synthase (NADPH) small chain: gltD.
CO2 => HCO3-. HCO3- + H+ <=> CO2 + H2O (R10092, EC 4.2.1.1). Catalysed by carbonic anhydrase: PHILAsVB114_00760, PHILAsVB114_04435.

This pathway is Nitrogen metabolism - Candidatus Planktophila limnetica.
KEGG pathway plim00910
Class: Metabolism > Energy metabolism
